Organism: Tolypocladium paradoxum. Proteins placed by automatic annotation (unreviewed entries).

Sub-pathway: GMP from XMP (L-Gln route)
Step 1 of 1: GMP synthase (glutamine-hydrolyzing) (EC 6.3.5.2). Genes: TPAR_03900 (A0A2S4L0D9)
  XMP + L-glutamine + ATP + H2O = GMP + L-glutamate + AMP + diphosphate + 2 H(+) [RHEA:11680]

Pathway: GMP biosynthesis (purine metabolism) in Tolypocladium paradoxum.
